# Predicted complex SAFB-SAFB2
Organism: Homo sapiens
Complex Portal accession: CPX-23989

Components:
SAFB2 (Scaffold attachment factor B2, UniProt Q14151)
SAFB (Scaffold attachment factor B1, UniProt Q15424)

hu.MAP: huMAP3_09060.1
Evidence: machine learning method evidence used in automatic assertion (ECO:0008004)